# Cell wall organisation > pectin > homogalacturonan > modification and degradation

Organism: Brassica rapa
Source: MapMan bin assignment (PLAZA 5.0)

Cell wall organisation > pectin > homogalacturonan > modification and degradation > pectin methylesterase (106):
BraA01t00478Z, BraA01t01406Z, BraA01t02399Z, BraA01t02509Z, BraA01t02891Z, BraA01t02911Z, BraA01t03232Z, BraA01t03979Z, BraA01t03980Z, BraA01t03982Z, BraA01t04226Z, BraA01t04227Z, BraA01t04412Z, BraA01t04484Z, BraA02t04917Z, BraA02t04918Z, BraA02t05001Z, BraA02t05529Z, BraA02t05567Z, BraA02t05598Z, BraA02t06024Z, BraA02t06175Z, BraA02t06294Z, BraA02t08139Z, BraA02t08632Z,
BraA02t08776Z, BraA03t09570Z, BraA03t09571Z, BraA03t09677Z, BraA03t09767Z, BraA03t10904Z, BraA03t11714Z, BraA03t11796Z, BraA03t11903Z, BraA03t11904Z, BraA03t12171Z, BraA03t12597Z, BraA03t12670Z, BraA03t12834Z, BraA03t13022Z, BraA03t13023Z, BraA03t13154Z, BraA03t13482Z, BraA03t13856Z, BraA03t15229Z, BraA04t15791Z, BraA04t15961Z, BraA04t17265Z, BraA04t18706Z, BraA04t18833Z,
BraA04t18933Z, BraA05t19035Z, BraA05t19080Z, BraA05t19339Z, BraA05t19492Z, BraA05t19871Z, BraA05t20677Z, BraA05t20678Z, BraA05t22090Z, BraA05t22322Z, BraA05t22851Z, BraA05t22951Z, BraA05t22952Z, BraA05t22953Z, BraA06t23309Z, BraA06t24931Z, BraA06t25109Z, BraA06t25346Z, BraA06t25751Z, BraA06t26079Z, BraA06t26630Z, BraA06t26649Z, BraA06t26929Z, BraA06t27373Z, BraA07t30236Z,
BraA08t33208Z, BraA08t33551Z, BraA08t33723Z, BraA08t35265Z, BraA08t35653Z, BraA09t35830Z, BraA09t35831Z, BraA09t35832Z, BraA09t36034Z, BraA09t36185Z, BraA09t36525Z, BraA09t37486Z, BraA09t37488Z, BraA09t39648Z, BraA09t40582Z, BraA09t40722Z, BraA09t40836Z, BraA09t41197Z, BraA09t41788Z, BraA09t42078Z, BraA10t42423Z, BraA10t42673Z, BraA10t43015Z, BraA10t43016Z, BraA10t43172Z,
BraA10t43377Z, BraA10t44074Z, BraA10t44820Z, BraA10t44964Z, BraA10t45161Z, BraSC79t46689Z

Cell wall organisation > pectin > homogalacturonan > modification and degradation > pectin methylesterase inhibitor (4):
BraA01t03766Z, BraA01t03769Z, BraA05t21032Z, BraSC267t45946Z

Identifier: 21.3.1.2
Parent bin: Cell wall organisation > pectin > homogalacturonan
Child terms with annotated genes: Cell wall organisation > pectin > homogalacturonan > modification and degradation > pectin methylesterase (106); Cell wall organisation > pectin > homogalacturonan > modification and degradation > pectin methylesterase inhibitor (4)
